Protein sumoylation in Poecilia mexicana

Class: Protein modification. Proteins placed by automatic annotation (unreviewed entries).

Other members. Genes: ENSPMEG00000005015.1 (A0A3B3WLY3), ENSPMEG00000014952.1 (A0A3B3XCA2), ENSPMEG00000014903.1 (A0A3B3XCD9), ENSPMEG00000015609.1 (A0A3B3XE32), ENSPMEG00000017018.1 (A0A3B3YTE8)
